Glycolysis in Engelhardtia mirabilis

Class: Carbohydrate degradation. Proteins placed by automatic annotation (unreviewed entries).

Sub-pathway: D-glyceraldehyde 3-phosphate and glycerone phosphate from D-glucose
Step 2 of 4: glucose-6-phosphate isomerase (EC 5.3.1.9). Genes: pgi (Pla133_42140, A0A518BQ58)
  alpha-D-glucose 6-phosphate = beta-D-fructose 6-phosphate [RHEA:11816]
Step 3 of 4: diphosphate--fructose-6-phosphate 1-phosphotransferase (EC 2.7.1.90). Genes: pfp (Pla133_37810, A0A518BNX5)
  beta-D-fructose 6-phosphate + diphosphate = beta-D-fructose 1,6-bisphosphate + phosphate + H(+) [RHEA:13613]
Step 4 of 4: fructose-bisphosphate aldolase (EC 4.1.2.13). Genes: fda (Pla133_04180, A0A518BEP0)
  beta-D-fructose 1,6-bisphosphate = D-glyceraldehyde 3-phosphate + dihydroxyacetone phosphate [RHEA:14729]

Sub-pathway: D-glyceraldehyde 3-phosphate from glycerone phosphate
Step 1 of 1: triose-phosphate isomerase (EC 5.3.1.1). Genes: tpiA (Pla133_48210, A0A518BRW3)
  D-glyceraldehyde 3-phosphate = dihydroxyacetone phosphate [RHEA:18585]

Sub-pathway: pyruvate from D-glyceraldehyde 3-phosphate
Step 2 of 5: phosphoglycerate kinase (EC 2.7.2.3). Genes: pgk (Pla133_23060, A0A518BJS8)
  (2R)-3-phosphoglycerate + ATP = (2R)-3-phospho-glyceroyl phosphate + ADP [RHEA:14801]
Step 3 of 5: phosphoglycerate mutase (2,3-diphosphoglycerate-dependent) (EC 5.4.2.11); phosphoglycerate mutase (2,3-diphosphoglycerate-independent) (EC 5.4.2.12). Genes: gpmI (Pla133_44020, A0A518BQM7)
  (2R)-2-phosphoglycerate = (2R)-3-phosphoglycerate [RHEA:15901]
Step 4 of 5: phosphopyruvate hydratase (EC 4.2.1.11). Genes: eno (Pla133_33190, A0A518BML1)
  (2R)-2-phosphoglycerate = phosphoenolpyruvate + H2O [RHEA:10164]
Step 5 of 5: pyruvate kinase (EC 2.7.1.40). Genes: pyk (Pla133_44710, A0A518BQU8)
  pyruvate + ATP = phosphoenolpyruvate + ADP + H(+) [RHEA:18157]
